Organism: Salvia bowleyana
Source: MapMan bin assignment (PLAZA 5.0)

Genes assigned to this bin (1):
- SalBow1G1967

MapMan bin: Photosynthesis > photorespiration > glycerate:glycolate transporter
Identifier: 1.3.8
Parent bin: Photosynthesis > photorespiration
